One subsystem of Gut microbiome atlas model msp_0035, a genome-scale metabolic model of Bacteroides dorei (metagenomic species pangenome msp_0035): 12 reactions.
The model file names no subsystems; reactions are grouped by the subsystem or pathway that their identifiers have in BiGG, VMH, KEGG or MetaCyc, so a group may be only a fragment of its pathway.

1. (R)-Mevalonate:NAD+ oxidoreductase (CoA-acetylating), EC 1.1.1.88
   2 NAD + CoA + Mevalonic acid ⇌ 2 NADH + 2 H+ + HMG-CoA  (cytosol)

2. ATP:(R)-5-phosphomevalonate phosphotransferase, EC 2.7.4.2
   ATP + 5-phosphomevalonate ⇌ ADP + 5-diphosphomevalonate  (cytosol)

3. ATP:(R)-5-diphosphomevalonate carboxy-lyase (dehydrating), EC 4.1.1.33
   ATP + 5-diphosphomevalonate → ADP + Phosphate + CO2 + Isopentenyldiphosphate  (cytosol)

4. Isopentenyl-diphosphate delta3-delta2-isomerase, EC 5.3.3.2
   Isopentenyldiphosphate ⇌ DMAPP  (cytosol)

5. Dimethylallyl-diphosphate:isopentenyl-diphosphate, EC 2.5.1.1, 2.5.1.10, 2.5.1.29
   Isopentenyldiphosphate + DMAPP → PPi + Geranyldiphosphate  (cytosol)

6. Geranyl-diphosphate:isopentenyl-diphosphate geranyltrans-transferase, EC 2.5.1.1, 2.5.1.10, 2.5.1.29
   Isopentenyldiphosphate + Geranyldiphosphate → PPi + Farnesyldiphosphate  (cytosol)

7. trans,trans-Farnesyl-diphosphate:isopentenyl-diphosphate, EC 2.5.1.29
   Isopentenyldiphosphate + Farnesyldiphosphate → PPi + Geranylgeranyl diphosphate  (cytosol)

8. Hexaprenyl-pyrophosphate-synthase, EC 2.5.1.83
   3 Isopentenyldiphosphate + Farnesyldiphosphate → 3 PPi + all-trans-Hexaprenyl diphosphate  (cytosol)

9. CTP: 2-C-Methyl-D-erythritol 4-phosphate cytidylyltransferase, EC 2.7.7.60
   CTP + 2-C-methyl-D-erythritol4-phosphate ⇌ PPi + 4--cytidine5-diphospho-2-C-methyl-D-erythritol  (cytosol)

10. ATP: 4-(Cytidine 5'-diphospho)-2-C-methyl-D-erythritol, EC 2.7.1.148
   ATP + 4--cytidine5-diphospho-2-C-methyl-D-erythritol ⇌ ADP + 2-phospho-4--cytidine5-diphospho-2-C-methyl-D-erythritol  (cytosol)

11. 2-Phospho-4-(cytidine 5'-diphospho)-2-C-methyl-D-erythritol, EC 4.6.1.12
   CMP + 2-C-methyl-D-erythritol2-4-cyclodiphosphate → 2-phospho-4--cytidine5-diphospho-2-C-methyl-D-erythritol  (cytosol)

12. (E)-4-hydroxy-3-methylbut-2-en-1-yl-diphosphate:oxidized ferredoxinoxidoreductase (hydrating), EC 1.17.7.1
   2-C-methyl-D-erythritol2-4-cyclodiphosphate + 2 Reducedferredoxin ⇌ H2O + 1-Hydroxy-2-methyl-2-butenyl 4-diphosphate + 2 Oxidizedferredoxin  (cytosol)

Subsystem: Terpenoid backbone biosynthesis